Organism: Rattus norvegicus (translated from human by orthology)

Regulation collected from pathway and interaction resources:
A0A0G2JSI8 regulates transcription of [this gene product] [HTRIdb; PMID 20610535]
E2f4 regulates transcription of [this gene product] [HTRIdb; PMID 17531812]

Target: A6IF92
Identifier: A6IF92